Organism: Paraburkholderia caffeinitolerans. Proteins placed by automatic annotation (unreviewed entries).

Member: anhydro-N-acetylmuramic acid kinase (EC 2.7.1.170). Genes: anmK (LMG28688_00025, A0A6J5FAM1)
  1,6-anhydro-N-acetyl-beta-muramate + ATP + H2O = N-acetyl-D-muramate 6-phosphate + ADP + H(+) [RHEA:24952]
Member: UDP-N-acetylmuramate L-alanyl-gamma-D-glutamyl-meso-2,6-diaminoheptanedioate ligase (EC 6.3.2.45). Genes: mpl (LMG28688_05941, A0A6J5GSZ4)
  UDP-N-acetyl-alpha-D-muramate + L-alanyl-gamma-D-glutamyl-meso-2,6-diaminopimelate + ATP = UDP-N-acetyl-alpha-D-muramoyl-L-alanyl-gamma-D-glutamyl-meso-2,6-diaminopimelate + ADP + phosphate + H(+) [RHEA:29563]
Other members. Genes: nagZ (LMG28688_04012, A0A6J5GA71)

Pathway: peptidoglycan recycling (cell wall biogenesis) in Paraburkholderia caffeinitolerans.
